Organism: Carnobacterium divergens DSM 20623. Proteins placed by automatic annotation (unreviewed entries).

Sub-pathway: acetyl-CoA from acetate
Step 1 of 2: acetate kinase (EC 2.7.2.1). Genes: ackA (IV74_GL002150, A0A0R2HSM1)
  acetate + ATP = acetyl phosphate + ADP [RHEA:11352]

Pathway: acetyl-CoA biosynthesis (metabolic intermediate biosynthesis) in Carnobacterium divergens DSM 20623.
